Organism: Loxia curvirostra. Proteins placed by automatic annotation (unreviewed entries).

Sub-pathway: xanthine from guanine
Step 1 of 1: guanine deaminase (EC 3.5.4.3). Genes: Gda (LOXCUR_R15053, A0A7K7INU6)
  guanine + H2O + H(+) = xanthine + NH4(+) [RHEA:14665]

Pathway: guanine degradation (purine metabolism) in Loxia curvirostra.
